One subsystem of EMBL GEMs Prevotella stercorea DSM 18206, a genome-scale metabolic model of Prevotella stercorea DSM 18206: 13 reactions and 10 genes.
The model file names no subsystems; reactions are grouped by the subsystem or pathway that their identifiers have in BiGG, VMH, KEGG or MetaCyc, so a group may be only a fragment of its pathway.

- Acetyl-CoA + L-Homoserine <=> Coenzyme A + O Acetyl L homoserine in the cytosol. Homoserine O trans acetylase (EC 2.3.1.31), encoded by HMPREF0673_RS06015 or HMPREF0673_RS06185.
- Hydrogen sulfide + O Acetyl L homoserine => Acetate + H+ + L-Homocysteine in the cytosol. O acetylhomoserine  thiol  lyase (EC 2.5.1.49), encoded by HMPREF0673_RS01665 or HMPREF0673_RS06015.
- 5-Methyltetrahydrofolate + L-Homocysteine => H+ + L-Methionine + 5,6,7,8-Tetrahydrofolate in the cytosol. Methionine synthase (EC 2.1.1.13), encoded by metH.
- ATP + H2O + L-Methionine => S-Adenosyl-L-methionine + Phosphate + Diphosphate in the cytosol. Methionine adenosyltransferase (EC 2.5.1.6), encoded by metK.
- S-Adenosyl-L-methionine + Cytosine <=> S-Adenosyl-L-homocysteine + H+ + 5-Methylcytosine in the cytosol. Cytosine 5 methyltransferase (EC 2.1.1.37), encoded by HMPREF0673_RS05600.
- S-Adenosyl-L-homocysteine + H2O => Adenine + S-Ribosyl-L-homocysteine in the cytosol. S-adenosylhomocysteine nucleosidase (EC 3.2.2.9), encoded by HMPREF0673_RS09095.
- S-Ribosyl-L-homocysteine => 4,5-dihydroxy-2,3-pentanedione + L-Homocysteine in the cytosol. S-ribosylhomocysteine cleavage enzyme (EC 4.4.1.21), encoded by HMPREF0673_RS09090.
- 4,5-dihydroxy-2,3-pentanedione => H2O + 4-hydroxy-5-methyl-3(2H)-furanone in the cytosol. 4,5-dihydroxy-2,3-pentanedione cyclization (spontaneous), spontaneous (no gene).
- 5-Methyltetrahydrofolate + L-Homocysteine => L-Methionine + 5,6,7,8-Tetrahydrofolate in the cytosol. METS (EC 2.1.1.13), encoded by metH.
- L-Homoserine + Succinyl-CoA => Coenzyme A + O-Succinyl-L-homoserine in the cytosol. Homoserine O-succinyltransferase (EC 2.3.1.46), encoded by HMPREF0673_RS06185.
- L-Cysteine + O-Succinyl-L-homoserine => L-Cystathionine + H+ + Succinate in the cytosol. O-succinylhomoserine lyase (L-cysteine) (EC 2.5.1.48), encoded by HMPREF0673_RS06015.
- L-Cystathionine + H2O => L-Homocysteine + Ammonium + Pyruvate in the cytosol. Cystathionine b-lyase (EC 4.4.1.8), encoded by HMPREF0673_RS11240 or WP_040596537.1.
- Hydrogen sulfide + O-Succinyl-L-homoserine => H+ + L-Homocysteine + Succinate in the cytosol. O-succinylhomoserine lyase (H2S) (EC 2.5.1.48), encoded by HMPREF0673_RS06015.

Subsystem: Methionine Metabolism